Pathway: Propanoate metabolism - Pseudomonas synxantha LBUM223
KEGG pathway pfb00640
Organism: Pseudomonas synxantha LBUM223 (Prokaryotes > Bacteria > other Gammaproteobacteria > Pseudomonas)
Derived from the reference map by orthology, which does not show that the pathway is active here.
Class: Metabolism > Carbohydrate metabolism

## Methylcitrate cycle (module M00982, complete in this genome)
1) Oxaloacetate + Propanoyl-CoA <=> 2-Methylcitrate. 2-Methylcitrate + CoA <=> Propanoyl-CoA + Oxaloacetate + H2O (R00931, EC 2.3.3.5). Catalysed by 2-methylcitrate synthase: VO64_4908.
2) 2-Methylcitrate => 2-Methyl-trans-aconitate. 2-Methylcitrate <=> 2-Methyl-trans-aconitate + H2O (R11263, EC 4.2.1.117). Catalysed by 2-methylcitrate dehydratase (2-methyl-trans-aconitate forming): VO64_4909.
3) 2-Methyl-trans-aconitate <=> (Z)-But-2-ene-1,2,3-tricarboxylate (R11264, EC 5.3.3.-). Catalysed by 2-methylaconitate isomerase: VO64_4910.
* Alternative to steps 2-3: 2-Methylcitrate => (Z)-But-2-ene-1,2,3-tricarboxylate. 2-Methylcitrate <=> (Z)-But-2-ene-1,2,3-tricarboxylate + H2O (R04424, EC 4.2.1.79). Catalysed by 2-methylcitrate dehydratase: VO64_4911.
4) (Z)-But-2-ene-1,2,3-tricarboxylate <=> (2S,3R)-3-Hydroxybutane-1,2,3-tricarboxylate. (2S,3R)-3-Hydroxybutane-1,2,3-tricarboxylate <=> (Z)-But-2-ene-1,2,3-tricarboxylate + H2O (R04425, EC 4.2.1.99). Catalysed by aconitate hydratase 2 / 2-methylisocitrate dehydratase: VO64_0600; aconitate hydratase A / 2-methylisocitrate dehydratase: VO64_4683.
5) (2S,3R)-3-Hydroxybutane-1,2,3-tricarboxylate <=> Succinate. (2S,3R)-3-Hydroxybutane-1,2,3-tricarboxylate <=> Pyruvate + Succinate (R00409, EC 4.1.3.30). Catalysed by isocitrate/methylisocitrate lyase: VO64_0907; methylisocitrate lyase: VO64_4907.
6) Succinate => Fumarate. Quinone + Succinate <=> Hydroquinone + Fumarate (R02164, EC 1.3.5.1). Catalysed by succinate dehydrogenase flavoprotein subunit: VO64_1469; succinate dehydrogenase iron-sulfur subunit: VO64_1468; succinate dehydrogenase cytochrome b subunit: VO64_1471; succinate dehydrogenase membrane anchor subunit: VO64_1470.
7) Fumarate => (S)-Malate. (S)-Malate <=> Fumarate + H2O (R01082, EC 4.2.1.2). Catalysed by fumarate hydratase, class I: VO64_1828; fumarate hydratase, class II: VO64_3956, VO64_5225.
8) (S)-Malate => Oxaloacetate. (S)-Malate + Quinone <=> Oxaloacetate + Hydroquinone (R00361, EC 1.1.5.4). Catalysed by malate dehydrogenase (quinone): VO64_3986, VO64_4735.

## Further reactions
* Propanoyl-CoA <=> Propenoyl-CoA. Electron-transferring flavoprotein + Propanoyl-CoA <=> Reduced electron-transferring flavoprotein + Propenoyl-CoA (R04432, EC 1.3.8.1). Catalysed by butyryl-CoA dehydrogenase: VO64_0262.
* Propenoyl-CoA <=> 3-Hydroxypropionyl-CoA. 3-Hydroxypropionyl-CoA <=> Propenoyl-CoA + H2O (R03045, EC 4.2.1.17). Catalysed by enoyl-CoA hydratase: VO64_0263; 3-hydroxyacyl-CoA dehydrogenase / enoyl-CoA hydratase / 3-hydroxybutyryl-CoA epimerase: VO64_1506; 3-hydroxyacyl-CoA dehydrogenase / enoyl-CoA hydratase / 3-hydroxybutyryl-CoA epimerase / enoyl-CoA isomerase: VO64_4695.
* 3-Oxopropanoate => Acetyl-CoA. 3-Oxopropanoate + CoA + NAD+ <=> Acetyl-CoA + CO2 + NADH + H+ (R00705, EC 1.2.1.18, 1.2.1.27). Catalysed by malonate-semialdehyde dehydrogenase (acetylating) / methylmalonate-semialdehyde dehydrogenase: VO64_2044, VO64_3751, VO64_5498.
* 3-Oxopropanoate => Acetyl-CoA. 3-Oxopropanoate + CoA + NADP+ <=> Acetyl-CoA + CO2 + NADPH + H+ (R00706, EC 1.2.1.18). Catalysed by malonate-semialdehyde dehydrogenase (acetylating) / methylmalonate-semialdehyde dehydrogenase: VO64_2044, VO64_3751, VO64_5498.
* Propanoyl-CoA <=> Propionyladenylate. Propionyladenylate + CoA <=> AMP + Propanoyl-CoA (R00926, EC 6.2.1.1). Catalysed by acetyl-CoA synthetase: VO64_0259, VO64_1616, VO64_2087.
* Propionyladenylate <=> Propanoate. ATP + Propanoate <=> Diphosphate + Propionyladenylate (R01354, EC 6.2.1.1). Catalysed by acetyl-CoA synthetase: VO64_0259, VO64_1616, VO64_2087.
* Propanoyl phosphate <=> Propanoyl-CoA. Propanoyl-CoA + Orthophosphate <=> Propanoyl phosphate + CoA (R00921, EC 2.3.1.8). Catalysed by phosphate acetyltransferase: VO64_3844.
* Thiamin diphosphate + 2-Oxobutanoate => 2-(alpha-Hydroxypropyl)thiamine diphosphate. 2-Oxobutanoate + Thiamin diphosphate <=> 2-(alpha-Hydroxypropyl)thiamine diphosphate + CO2 (R10996, EC 1.2.4.4). Catalysed by 2-oxoisovalerate dehydrogenase E1 component subunit alpha: VO64_1045; 2-oxoisovalerate dehydrogenase E1 component subunit beta: VO64_1046.
* 2-(alpha-Hydroxypropyl)thiamine diphosphate + Enzyme N6-(lipoyl)lysine <=> Enzyme N6-(S-propyldihydrolipoyl)lysine + Thiamin diphosphate (R10997, EC 1.2.4.4). Catalysed by 2-oxoisovalerate dehydrogenase E1 component subunit alpha: VO64_1045; 2-oxoisovalerate dehydrogenase E1 component subunit beta: VO64_1046.
* Enzyme N6-(S-propyldihydrolipoyl)lysine => Enzyme N6-(dihydrolipoyl)lysine + Propanoyl-CoA. Propanoyl-CoA + Enzyme N6-(dihydrolipoyl)lysine <=> CoA + Enzyme N6-(S-propyldihydrolipoyl)lysine (R10998, EC 2.3.1.168). Catalysed by 2-oxoisovalerate dehydrogenase E2 component (dihydrolipoyl transacylase): VO64_1047.
* Enzyme N6-(dihydrolipoyl)lysine => Enzyme N6-(lipoyl)lysine. Enzyme N6-(dihydrolipoyl)lysine + NAD+ <=> Enzyme N6-(lipoyl)lysine + NADH + H+ (R07618, EC 1.8.1.4). Catalysed by dihydrolipoyl dehydrogenase: VO64_1048, VO64_1465.
* 3-Oxopropanoate <=> beta-Alanine. L-Alanine + 3-Oxopropanoate <=> Pyruvate + beta-Alanine (R00907, EC 2.6.1.18). Catalysed by beta-alanine--pyruvate transaminase: VO64_1159, VO64_3750.
* beta-Alanine <=> 3-Oxopropanoate. beta-Alanine + 2-Oxoglutarate <=> 3-Oxopropanoate + L-Glutamate (R00908, EC 2.6.1.19). Catalysed by 4-aminobutyrate aminotransferase / (S)-3-amino-2-methylpropionate transaminase / 5-aminovalerate transaminase: VO64_4245.
* Acetyl-CoA => Malonyl-CoA. ATP + Acetyl-CoA + HCO3- <=> ADP + Orthophosphate + Malonyl-CoA (R00742, EC 6.4.1.2). Catalysed by acetyl-CoA carboxylase, biotin carboxylase subunit: VO64_3692; acetyl-CoA carboxylase carboxyl transferase subunit alpha: VO64_4445; acetyl-CoA carboxylase carboxyl transferase subunit beta: VO64_1265; acetyl-CoA carboxylase biotin carboxyl carrier protein: VO64_3693.
* (S)-Methylmalonate semialdehyde => Propanoyl-CoA. (S)-Methylmalonate semialdehyde + CoA + NAD+ <=> Propanoyl-CoA + CO2 + NADH + H+ (R00935, EC 1.2.1.27). Catalysed by malonate-semialdehyde dehydrogenase (acetylating) / methylmalonate-semialdehyde dehydrogenase: VO64_2044, VO64_3751, VO64_5498.
* Succinate <=> Succinyl-CoA. ATP + Succinate + CoA <=> ADP + Orthophosphate + Succinyl-CoA (R00405, EC 6.2.1.5). Catalysed by succinyl-CoA synthetase alpha subunit: VO64_1463; succinyl-CoA synthetase beta subunit: VO64_1464.

## Modules complete in this genome
* Methylcitrate cycle (M00982)
